# mRNA surveillance pathway - Leptosomus discolor (cuckoo roller)
KEGG pathway ldi03015
Organism: Leptosomus discolor (cuckoo roller) (Eukaryotes > Animals > Birds > other Telluraves)
Derived from the reference map by orthology, which does not show that the pathway is active here.
Class: Genetic Information Processing > Translation

## Interactions and regulation (reference wiring, genes placed by orthology)
Key: -> activation, -| inhibition, => induced expression, =| repressed expression, --- binding, -+- dissociation, ..> indirect effect, -/- lost interaction, ... state change.
NCBP1 --- NCBP2; UPF1
NUDT21 --- CPSF6
the complex of FIP1L1/104346927 [FIP1L1] + CPSF3 + CPSF2 + CPSF4/CPSF4L --- the complex of WDR33 + WDR82 + PPP1CB/PPP1CC + SSU72
DAZAP1/MSI1 --- PABPC4/PABPC1/PABPC1L
ETF1 --- the complex of UPF1 + UPF2 + UPF3B/UPF3A
the complex of UPF1 + UPF2 + UPF3B/UPF3A --- GSPT1
GSPT1 --- PABPC4/PABPC1/PABPC1L
SMG1 --- PPP2CB group (PPP2CB, PPP2CA, PPP2R2D, PPP2R2A, PPP2R2B, PPP2R3C, PPP2R3B, PPP2R3A, PPP2R5C, PPP2R5D, PPP2R5E, PPP2R5A); SMG7
SMG1 -> UPF1 (phosphorylation, binding/association)
SMG7 --- SMG5; UPF1
SMG5 --- UPF1
PPP2CB group --- SMG5; SMG6
SMG6 --- UPF1
HBS1L --- PELO

## Genes
NCBP1 (104353141): nuclear cap-binding protein subunit 1 [K12882]
NCBP2 (104352697): nuclear cap-binding protein subunit 2-like [K12883]
NCBP2 (104341517): nuclear cap-binding protein subunit 2 [K12883]
UPF3B (104341077): regulator of nonsense transcripts 3B [K14328]
UPF3A (104349508): regulator of nonsense transcripts 3A-like [K14328]
MAGOH (104341596): protein mago nashi homolog [K12877]
EIF4A3 (104346399): eukaryotic initiation factor 4A-III [K13025; EC 5.6.2.7]
SAP18 (104341899): histone deacetylase complex subunit SAP18 [K14324]
PNN (104348129): LOW QUALITY PROTEIN: pinin-like [K13114]
RNPS1 (104341411): RNA-binding protein with serine-rich domain 1 [K14325]
ALYREF (104349222): THO complex subunit 4 [K12881]
104341147: ATP-dependent RNA helicase DDX19A [K18655; EC 5.6.2.7]
GLE1 (104339777): nucleoporin GLE1 [K18723]
NXT2 (104345982): NTF2-related export protein 2 [K14285]
SRRM1 (104342095): serine/arginine repetitive matrix protein 1 [K13171]
RNMT (104340930): mRNA cap guanine-N7 methyltransferase [K00565; EC 2.1.1.56]
TARDBP (104346745): TAR DNA-binding protein 43 [K23600]
PABPN1L (104340979): polyadenylate-binding protein 2-B-like [K14396]
NUDT21 (104344899): LOW QUALITY PROTEIN: cleavage and polyadenylation specificity factor subunit 5 [K14397]
CPSF6 (104345963): cleavage and polyadenylation specificity factor subunit 6 [K14398]
PAPOLG (104339914): poly(A) polymerase gamma [K14376; EC 2.7.7.19]
PAPOLA (104345380): poly(A) polymerase alpha [K14376; EC 2.7.7.19]
PCF11 (104349756): pre-mRNA cleavage complex 2 protein Pcf11 [K14400]
CPSF2 (104348325): cleavage and polyadenylation specificity factor subunit 2 [K14402]
CPSF3 (104343544): LOW QUALITY PROTEIN: cleavage and polyadenylation specificity factor subunit 3 [K14403; EC 3.1.27.-]
CPSF4 (104343285): cleavage and polyadenylation specificity factor subunit 4 [K14404]
CPSF4L (104345284): LOW QUALITY PROTEIN: putative cleavage and polyadenylation specificity factor subunit 4-like protein [K14404]
104346927: pre-mRNA 3'-end-processing factor FIP1-like [K14405]
FIP1L1 (104341344): pre-mRNA 3'-end-processing factor FIP1 [K14405]
WDR33 (104344600): pre-mRNA 3' end processing protein WDR33 isoform X1 [K15542]
WDR82 (104344873): WD repeat-containing protein 82 [K14962]
PPP1CB (104351175): serine/threonine-protein phosphatase PP1-beta catalytic subunit [K06269; EC 3.1.3.16]
PPP1CC (104340958): serine/threonine-protein phosphatase PP1-gamma catalytic subunit [K06269; EC 3.1.3.16]
SSU72 (104347952): RNA polymerase II subunit A C-terminal domain phosphatase SSU72 [K15544; EC 3.1.3.16]
CSTF1 (104344082): cleavage stimulation factor subunit 1 [K14406]
CSTF2 (104354368): cleavage stimulation factor subunit 2 [K14407]
CSTF3 (104350506): cleavage stimulation factor subunit 3 [K14408]
DAZAP1 (104353088): DAZ-associated protein 1 [K14411]
MSI1 (104341609): RNA-binding protein Musashi homolog 1 [K14411]
PABPC4 (104351598): polyadenylate-binding protein 4 [K13126]
PABPC1 (104340000): polyadenylate-binding protein 1 [K13126]
PABPC1L (104350342): embryonic polyadenylate-binding protein-like [K13126]
ETF1 (104351230): eukaryotic peptide chain release factor subunit 1 [K03265]
GSPT1 (104340597): eukaryotic peptide chain release factor GTP-binding subunit ERF3A [K03267]
UPF1 (104354831): regulator of nonsense transcripts 1 [K14326; EC 5.6.2.5, 5.6.2.3]
UPF2 (104341957): regulator of nonsense transcripts 2 [K14327]
SMG1 (104348335): serine/threonine-protein kinase SMG1 [K08873; EC 2.7.11.1]
SMG7 (104345764): protein SMG7 isoform X1 [K14409]
SMG5 (104352401): protein SMG5 [K11125]
SMG6 (104348182): telomerase-binding protein EST1A [K11124; EC 3.1.-.-]
PPP2CB (104341548): serine/threonine-protein phosphatase 2A catalytic subunit beta isoform [K04382; EC 3.1.3.16]
PPP2CA (104344280): serine/threonine-protein phosphatase 2A catalytic subunit alpha isoform [K04382; EC 3.1.3.16]
PPP2R2D (104351244): serine/threonine-protein phosphatase 2A 55 kDa regulatory subunit B delta isoform-like [K04354]
PPP2R2A (104342800): LOW QUALITY PROTEIN: protein phosphatase 2, regulatory subunit B, gamma [K04354]
PPP2R2B (104345001): serine/threonine-protein phosphatase 2A 55 kDa regulatory subunit B beta isoform-like [K04354]
PPP2R3C (104353750): serine/threonine-protein phosphatase 2A regulatory subunit B'' subunit gamma [K11583]
PPP2R3B (104344424): serine/threonine-protein phosphatase 2A regulatory subunit B'' subunit beta [K11583]
PPP2R3A (104350037): serine/threonine-protein phosphatase 2A regulatory subunit B'' subunit alpha isoform X1 [K11583]
PPP2R5C (104340617): serine/threonine-protein phosphatase 2A 56 kDa regulatory subunit gamma isoform [K11584]
PPP2R5D (104351884): serine/threonine-protein phosphatase 2A 56 kDa regulatory subunit delta isoform [K11584]
PPP2R5E (104347977): serine/threonine-protein phosphatase 2A 56 kDa regulatory subunit epsilon isoform [K11584]
PPP2R5A (104343413): serine/threonine-protein phosphatase 2A 56 kDa regulatory subunit alpha isoform [K11584]
HBS1L (104345529): HBS1-like protein [K14416]
PELO (104351523): protein pelota homolog [K06965]
